Glycolysis / Gluconeogenesis - Bacillus pumilus SAFR-032
KEGG pathway bpu00010
Organism: Bacillus pumilus SAFR-032 (Prokaryotes > Bacteria > Bacilli > Bacillus)
Projected from a reference pathway through KEGG orthologs, so not all of it need apply to this organism.
Class: Metabolism > Carbohydrate metabolism

Glycolysis (Embden-Meyerhof pathway), glucose => pyruvate (module M00001, complete in this genome):
1) alpha-D-Glucose => alpha-D-Glucose 6-phosphate. ATP + alpha-D-Glucose <=> ADP + alpha-D-Glucose 6-phosphate (R01786, EC 2.7.1.2). Catalysed by glucokinase: BPUM_2215.
2) alpha-D-Glucose 6-phosphate <=> D-Fructose 6-phosphate (R13199, EC 5.3.1.9). Catalysed by glucose-6-phosphate isomerase: BPUM_2802.
3) D-Fructose 6-phosphate => D-Fructose 1,6-bisphosphate. ATP + D-Fructose 6-phosphate <=> ADP + D-Fructose 1,6-bisphosphate (R00756, EC 2.7.1.11). Catalysed by 6-phosphofructokinase 1: BPUM_2562.
4) D-Fructose 1,6-bisphosphate <=> Glycerone phosphate + D-Glyceraldehyde 3-phosphate (R01068, EC 4.1.2.13). Catalysed by fructose-bisphosphate aldolase, class II: BPUM_3357.
5) Glycerone phosphate <=> D-Glyceraldehyde 3-phosphate. D-Glyceraldehyde 3-phosphate <=> Glycerone phosphate (R01015, EC 5.3.1.1). Catalysed by triosephosphate isomerase (TIM): tpiA (BPUM_3055).
6) D-Glyceraldehyde 3-phosphate <=> 3-Phospho-D-glyceroyl phosphate. D-Glyceraldehyde 3-phosphate + Orthophosphate + NAD+ <=> 3-Phospho-D-glyceroyl phosphate + NADH + H+ (R01061, EC 1.2.1.12, 1.2.1.59). Catalysed by glyceraldehyde 3-phosphate dehydrogenase (phosphorylating): BPUM_3057; glyceraldehyde-3-phosphate dehydrogenase (NAD(P)+) (phosphorylating): BPUM_2547. Alternatively: D-Glyceraldehyde 3-phosphate + Orthophosphate + NADP+ <=> 3-Phospho-D-glyceroyl phosphate + NADPH + H+ (R01063, EC 1.2.1.59). Catalysed by glyceraldehyde-3-phosphate dehydrogenase (NAD(P)+) (phosphorylating): BPUM_2547.
7) 3-Phospho-D-glyceroyl phosphate <=> 3-Phospho-D-glycerate. ATP + 3-Phospho-D-glycerate <=> ADP + 3-Phospho-D-glyceroyl phosphate (R01512, EC 2.7.2.3). Catalysed by phosphoglycerate kinase: pgk (BPUM_3056).
8) 3-Phospho-D-glycerate <=> 2-Phospho-D-glycerate. 2-Phospho-D-glycerate <=> 3-Phospho-D-glycerate (R01518, EC 5.4.2.11, 5.4.2.12). Catalysed by 2,3-bisphosphoglycerate-dependent phosphoglycerate mutase: BPUM_0834; 2,3-bisphosphoglycerate-independent phosphoglycerate mutase: BPUM_3054.
9) 2-Phospho-D-glycerate <=> Phosphoenolpyruvate. 2-Phospho-D-glycerate <=> Phosphoenolpyruvate + H2O (R00658, EC 4.2.1.11). Catalysed by enolase 1/2/3: eno (BPUM_3053).
10) Phosphoenolpyruvate => Pyruvate. ATP + Pyruvate <=> ADP + Phosphoenolpyruvate (R00200, EC 2.7.1.40). Catalysed by pyruvate kinase: BPUM_2561.

Gluconeogenesis, oxaloacetate => fructose-6P (module M00003, complete in this genome):
1) Oxaloacetate => Phosphoenolpyruvate. ATP + Oxaloacetate <=> ADP + Phosphoenolpyruvate + CO2 (R00341, EC 4.1.1.49). Catalysed by phosphoenolpyruvate carboxykinase (ATP): BPUM_2687.
2) Phosphoenolpyruvate <=> 2-Phospho-D-glycerate. Reaction R00658 (eno), as in step 9 of module M00001.
3) 2-Phospho-D-glycerate <=> 3-Phospho-D-glycerate. Reaction R01518 (BPUM_0834, BPUM_3054), as in step 8 of module M00001.
4) 3-Phospho-D-glycerate <=> 3-Phospho-D-glyceroyl phosphate. Reaction R01512 (pgk), as in step 7 of module M00001.
5) 3-Phospho-D-glyceroyl phosphate <=> D-Glyceraldehyde 3-phosphate. Reaction R01061 (BPUM_3057, BPUM_2547), as in step 6 of module M00001. Alternatively: Reaction R01063 (BPUM_2547), as in step 6 of module M00001.
6) D-Glyceraldehyde 3-phosphate <=> Glycerone phosphate. Reaction R01015 (tpiA), as in step 5 of module M00001.
7) Glycerone phosphate + D-Glyceraldehyde 3-phosphate <=> D-Fructose 1,6-bisphosphate. Reaction R01068 (BPUM_3357), as in step 4 of module M00001.
8) D-Fructose 1,6-bisphosphate => D-Fructose 6-phosphate. D-Fructose 1,6-bisphosphate + H2O <=> D-Fructose 6-phosphate + Orthophosphate (R00762, EC 3.1.3.11). Catalysed by fructose-1,6-bisphosphatase II: glpX (BPUM_3353).

Pyruvate oxidation, pyruvate => acetyl-CoA (module M00307, complete in this genome):
1) Pyruvate + Thiamin diphosphate => 2-(alpha-Hydroxyethyl)thiamine diphosphate. Pyruvate + Thiamin diphosphate <=> 2-(alpha-Hydroxyethyl)thiamine diphosphate + CO2 (R00014, EC 1.2.4.1). Catalysed by pyruvate dehydrogenase E1 component subunit alpha: BPUM_1355; pyruvate dehydrogenase E1 component subunit beta: BPUM_1356.
2) 2-(alpha-Hydroxyethyl)thiamine diphosphate + Enzyme N6-(lipoyl)lysine <=> [Dihydrolipoyllysine-residue acetyltransferase] S-acetyldihydrolipoyllysine + Thiamin diphosphate (R03270, EC 1.2.4.1). Catalysed by pyruvate dehydrogenase E1 component subunit alpha: BPUM_1355; pyruvate dehydrogenase E1 component subunit beta: BPUM_1356.
3) [Dihydrolipoyllysine-residue acetyltransferase] S-acetyldihydrolipoyllysine <=> Acetyl-CoA + Enzyme N6-(dihydrolipoyl)lysine. Acetyl-CoA + Enzyme N6-(dihydrolipoyl)lysine <=> CoA + [Dihydrolipoyllysine-residue acetyltransferase] S-acetyldihydrolipoyllysine (R02569, EC 2.3.1.12). Catalysed by pyruvate dehydrogenase E2 component (dihydrolipoyllysine-residue acetyltransferase): BPUM_0453, BPUM_1173, BPUM_1357.
* Alternative to steps 1-3: Pyruvate => Acetyl-CoA. Pyruvate + CoA + NAD+ <=> Acetyl-CoA + CO2 + NADH + H+ (R00209, EC 1.2.1.104). Catalysed by pyruvate dehydrogenase E1 component subunit alpha: BPUM_1355; pyruvate dehydrogenase E1 component subunit beta: BPUM_1356; dihydrolipoyl dehydrogenase: acoL (BPUM_0454), BPUM_1174, BPUM_1358, BPUM_2145; pyruvate dehydrogenase E2 component (dihydrolipoyllysine-residue acetyltransferase): BPUM_0453, BPUM_1173, BPUM_1357.
4) Enzyme N6-(dihydrolipoyl)lysine <=> Enzyme N6-(lipoyl)lysine. Enzyme N6-(dihydrolipoyl)lysine + NAD+ <=> Enzyme N6-(lipoyl)lysine + NADH + H+ (R07618, EC 1.8.1.4). Catalysed by dihydrolipoyl dehydrogenase: acoL, BPUM_1174, BPUM_1358, BPUM_2145.

Further reactions:
* beta-D-Glucose => beta-D-Glucose 6-phosphate. ATP + beta-D-Glucose <=> ADP + beta-D-Glucose 6-phosphate (R01600, EC 2.7.1.2). Catalysed by glucokinase: BPUM_2215.
* alpha-D-Glucose 6-phosphate <=> beta-D-Glucose 6-phosphate (R02739, EC 5.3.1.9). Catalysed by glucose-6-phosphate isomerase: BPUM_2802.
* alpha-D-Glucose 6-phosphate <=> beta-D-Fructose 6-phosphate (R02740, EC 5.3.1.9). Catalysed by glucose-6-phosphate isomerase: BPUM_2802.
* Acetate => Acetyl-CoA. ATP + Acetate + CoA <=> AMP + Diphosphate + Acetyl-CoA (R00235, EC 6.2.1.1). Catalysed by acetyl-CoA synthetase: BPUM_1779, BPUM_2600, BPUM_2616.
* Acetaldehyde <=> Acetate. Acetaldehyde + NAD+ + H2O <=> Acetate + NADH + H+ (R00710, EC 1.2.1.3). Catalysed by aldehyde dehydrogenase (NAD+): BPUM_1776, BPUM_1857.
* (S)-Lactate <=> Pyruvate. (S)-Lactate + NAD+ <=> Pyruvate + NADH + H+ (R00703, EC 1.1.1.27). Catalysed by L-lactate dehydrogenase: BPUM_0277.
* Ethanol <=> Acetaldehyde. Ethanol + NADP+ <=> Acetaldehyde + NADPH + H+ (R00746, EC 1.1.1.2). Catalysed by alcohol dehydrogenase (NADP+): BPUM_0461.
* Ethanol <=> Acetaldehyde. Ethanol + NAD+ <=> Acetaldehyde + NADH + H+ (R00754, EC 1.1.1.1). Catalysed by S-(hydroxymethyl)glutathione dehydrogenase / alcohol dehydrogenase: BPUM_0237.
* D-Glucose 1-phosphate <=> alpha-D-Glucose 6-phosphate (R00959, EC 5.4.2.2). Catalysed by phosphoglucomutase: BPUM_0885.
* D-Glucose => alpha-D-Glucose 6-phosphate. Protein N(pi)-phospho-L-histidine + D-Glucose <=> Protein histidine + alpha-D-Glucose 6-phosphate (R02738, EC 2.7.1.199). Catalysed by sugar PTS system EIIA component: BPUM_1956; glucose PTS system EIICBA or EIICB component: BPUM_1279.
* Salicin => Salicin 6-phosphate. Protein N(pi)-phospho-L-histidine + Salicin <=> Protein histidine + Salicin 6-phosphate (R04394, EC 2.7.1.-). Catalysed by sugar PTS system EIIA component: BPUM_1956.
* Salicin 6-phosphate => beta-D-Glucose 6-phosphate. Salicin 6-phosphate + H2O <=> Salicyl alcohol + beta-D-Glucose 6-phosphate (R05134, EC 3.2.1.86). Catalysed by 6-phospho-beta-glucosidase: BPUM_0667, BPUM_3503; 6-phospho-beta-glucosidase: BPUM_0210, BPUM_1741, BPUM_2118, BPUM_3538, BPUM_3565, BPUM_3643, BPUM_3662.
* Arbutin => Arbutin 6-phosphate. Protein N(pi)-phospho-L-histidine + Arbutin <=> Protein histidine + Arbutin 6-phosphate (R05132, EC 2.7.1.-). Catalysed by sugar PTS system EIIA component: BPUM_1956.
* Arbutin 6-phosphate => beta-D-Glucose 6-phosphate. Arbutin 6-phosphate + H2O <=> Hydroquinone + beta-D-Glucose 6-phosphate (R05133, EC 3.2.1.86). Catalysed by 6-phospho-beta-glucosidase: BPUM_0667, BPUM_3503; 6-phospho-beta-glucosidase: BPUM_0210, BPUM_1741, BPUM_2118, BPUM_3538, BPUM_3565, BPUM_3643, BPUM_3662.

Modules complete in this genome:
* Glycolysis, core module involving three-carbon compounds (M00002)
* Gluconeogenesis, oxaloacetate => fructose-6P (M00003)
* Glycolysis (Embden-Meyerhof pathway), glucose => pyruvate (M00001)
* Pyruvate oxidation, pyruvate => acetyl-CoA (M00307)
